Organism: Schrenkiella parvula
Source: MapMan bin assignment (PLAZA 5.0)

Reduction-based strategy (11):
Sp1g00730, Sp1g00740, Sp2g09890, Sp2g09910, Sp2g23320, Sp5g12950, Sp6g00360, Sp6g11000, Sp6g12210, Sp7g18250, Sp7g18280

Iron (50):
Sp7g35490, Sp3g28570, Sp6g38600, Sp5g26360, Sp3g11810, Sp7g08470, Sp7g22080, Sp3g09380, Sp3g16420, Sp7g12480, Sp3g32160, Sp7g24430, Sp3g30240, Sp1g07850, Sp3g15780, Sp6g15690, Sp2g06380, Sp4g10970, Sp5g14280, Sp6g17910, Sp7g28240, Sp4g28550, Sp3g17880, Sp3g20860, Sp1g37790,
Sp6g40860, Sp2g22950, Sp2g13230, Sp4g23560, Sp3g11040, Sp4g01740, Sp6g16640, Sp4g01750, Sp4g22630, Sp3g30270, Sp5g20690, Sp2g16140, Sp1g38000, Sp7g33840, Sp5g05610, Sp6g37850, Sp6g39180, Sp5g06440, Sp3g27680, Sp4g20780, Sp3g06950, Sp4g01760, Sp5g05600, Sp1g35320, Sp7g00910

Copper (16):
Sp3g08880, Sp6g25540, Sp4g20230, Sp5g14850, Sp4g23560, Sp5g06260, Sp5g05610, Sp5g05600, Sp6g20930, Sp5g26360, Sp5g14840, Sp6g23830, Sp6g38130, Sp6g20940, Sp6g38600, Sp1g41070

MapMan bin: Nutrient uptake > metal homeostasis
Identifier: 25.4
Parent bin: Nutrient uptake
Child terms with annotated genes: Nutrient uptake > metal homeostasis > reduction-based strategy uptake (11); Nutrient uptake > metal homeostasis > iron (50); Nutrient uptake > metal homeostasis > copper (16)
